# beta-Alanine metabolism - Natrarchaeobaculum aegyptiacum
KEGG pathway naj00410
Organism: Natrarchaeobaculum aegyptiacum (Prokaryotes > Archaea > Methanobacteriota > Natrarchaeobaculum)
The steps and any description are KEGG's general ones. This genome's genes are matched to them by orthology.
Class: Metabolism > Metabolism of other amino acids

Reactions
* beta-Alanine => D-4'-Phosphopantothenate. ATP + (R)-4-Phosphopantoate + beta-Alanine <=> AMP + Diphosphate + D-4'-Phosphopantothenate (R09379, EC 6.3.2.36). Catalysed by 4-phosphopantoate---beta-alanine ligase: B1756_12365.
* L-Aspartate => beta-Alanine. L-Aspartate <=> beta-Alanine + CO2 (R00489, EC 4.1.1.11). Catalysed by tyrosine decarboxylase / aspartate 1-decarboxylase: B1756_06520.
* 3-Aminopropanal => beta-Alanine. 3-Aminopropanal + NAD+ + H2O <=> beta-Alanine + NADH + H+ (R00904, EC 1.2.1.3). Catalysed by aldehyde dehydrogenase (NAD+): B1756_15975, B1756_02610, B1756_07100, B1756_18505, B1756_14040.
* 4-Aminobutyraldehyde => 4-Aminobutanoate. 4-Aminobutyraldehyde + NAD+ + H2O <=> 4-Aminobutanoate + NADH + H+ (R02549, EC 1.2.1.3). Catalysed by aldehyde dehydrogenase (NAD+): B1756_15975, B1756_02610, B1756_07100, B1756_18505, B1756_14040.
